Organism: Paramaledivibacter caminithermalis DSM 15212. Proteins placed by automatic annotation (unreviewed entries).

Sub-pathway: CoA from (R)-pantothenate
Step 1 of 5: pantothenate kinase (EC 2.7.1.33). Genes: coaX (SAMN02745912_01519, A0A1M6N179)
  (R)-pantothenate + ATP = (R)-4'-phosphopantothenate + ADP + H(+) [RHEA:16373]
Step 3 of 5: phosphopantothenoylcysteine decarboxylase (EC 4.1.1.36); phosphopantothenate--cysteine ligase (CTP) (EC 6.3.2.5). Genes: coaBC (SAMN02745912_01716, A0A1M6NHA6)
  N-[(R)-4-phosphopantothenoyl]-L-cysteine + H(+) = (R)-4'-phosphopantetheine + CO2 [RHEA:16793]
  (R)-4'-phosphopantothenate + L-cysteine + CTP = N-[(R)-4-phosphopantothenoyl]-L-cysteine + CMP + diphosphate + H(+) [RHEA:19397]
Step 4 of 5: pantetheine-phosphate adenylyltransferase (EC 2.7.7.3). Genes: coaD (SAMN02745912_01735, A0A1M6NIF2)
  (R)-4'-phosphopantetheine + ATP + H(+) = 3'-dephospho-CoA + diphosphate [RHEA:19801]
Step 5 of 5: dephospho-CoA kinase (EC 2.7.1.24). Genes: coaE (SAMN02745912_01193, A0A1M6ME44)
  3'-dephospho-CoA + ATP = ADP + CoA + H(+) [RHEA:18245]

Pathway: coenzyme A biosynthesis (cofactor biosynthesis) in Paramaledivibacter caminithermalis DSM 15212.
